Organism: Paenarthrobacter aurescens. Proteins placed by automatic annotation (unreviewed entries).

Member: glucosamine-1-phosphate N-acetyltransferase (EC 2.3.1.157); UDP-N-acetylglucosamine diphosphorylase (EC 2.7.7.23). Genes: glmU (AAU01_22760, A0A4Y3NKL5)
  alpha-D-glucosamine 1-phosphate + acetyl-CoA = N-acetyl-alpha-D-glucosamine 1-phosphate + CoA + H(+) [RHEA:13725]
  N-acetyl-alpha-D-glucosamine 1-phosphate + UTP + H(+) = UDP-N-acetyl-alpha-D-glucosamine + diphosphate [RHEA:13509]

Pathway: LPS lipid A biosynthesis (bacterial outer membrane biogenesis) in Paenarthrobacter aurescens.
